L-tryptophan biosynthesis in Prosthecochloris vibrioformis

Class: Amino-acid biosynthesis. Proteins placed by automatic annotation (unreviewed entries).

Sub-pathway: L-tryptophan from chorismate
Step 1 of 5: anthranilate synthase (EC 4.1.3.27). Genes: trpE (FGF68_03445, A0A5C4S2C1)
  chorismate + L-glutamine = anthranilate + pyruvate + L-glutamate + H(+) [RHEA:21732]
Step 2 of 5: anthranilate phosphoribosyltransferase (EC 2.4.2.18). Genes: trpD (FGF68_03075, A0A5C4S370)
  N-(5-phospho-beta-D-ribosyl)anthranilate + diphosphate = 5-phospho-alpha-D-ribose 1-diphosphate + anthranilate [RHEA:11768]
Step 3 of 5: phosphoribosylanthranilate isomerase (EC 5.3.1.24). Genes: trpF (FGF68_09225, A0A5C4RXJ4)
  N-(5-phospho-beta-D-ribosyl)anthranilate = 1-(2-carboxyphenylamino)-1-deoxy-D-ribulose 5-phosphate [RHEA:21540]
Step 4 of 5: indole-3-glycerol-phosphate synthase (EC 4.1.1.48). Genes: trpC (FGF68_06610, A0A5C4S0K3)
  1-(2-carboxyphenylamino)-1-deoxy-D-ribulose 5-phosphate + H(+) = (1S,2R)-1-C-(indol-3-yl)glycerol 3-phosphate + CO2 + H2O [RHEA:23476]
Step 5 of 5: tryptophan synthase (EC 4.2.1.20). Genes: trpB (FGF68_09720, A0A5C4RXW8), trpA (FGF68_09770, A0A5C4RYE0), trpB (FGF68_07865, A0A5C4RZN0)
  (1S,2R)-1-C-(indol-3-yl)glycerol 3-phosphate + L-serine = D-glyceraldehyde 3-phosphate + L-tryptophan + H2O [RHEA:10532]
